# Cytoskeleton in muscle cells - Symphalangus syndactylus (siamang)
KEGG pathway ssyn04820
Organism: Symphalangus syndactylus (siamang) (Eukaryotes > Animals > Mammals > Primates)
Derived from the reference map by orthology, which does not show that the pathway is active here.
Class: Cellular Processes > Cell motility

Genes
AMPD3 (129484418): AMP deaminase [K01490; EC 3.5.4.6]
AMPD2 (134733800): AMP deaminase [K01490; EC 3.5.4.6]
AMPD1 (134734183): AMP deaminase [K01490; EC 3.5.4.6]
ATP1A3 (129466498): sodium/potassium-transporting ATPase subunit alpha [K01539; EC 7.2.2.13]
ATP1A1 (134733840): sodium/potassium-transporting ATPase subunit alpha [K01539; EC 7.2.2.13]
134734442: sodium/potassium-transporting ATPase subunit alpha [K01539; EC 7.2.2.13]
ATP1A2 (134734443): sodium/potassium-transporting ATPase subunit alpha [K01539; EC 7.2.2.13]
ATP1B1 (129464978): sodium/potassium-transporting ATPase subunit beta [K01540]
ATP1B2 (129470102): sodium/potassium-transporting ATPase subunit beta [K01540]
ATP1B4 (129476082): sodium/potassium-transporting ATPase subunit beta [K01540]
ATP1B3 (129491209): sodium/potassium-transporting ATPase subunit beta [K01540]
ENO3 (129470127): enolase 1/2/3 [K01689; EC 4.2.1.11]
ENO1 (129472626): enolase 1/2/3 [K01689; EC 4.2.1.11]
129479689: enolase 1/2/3 [K01689; EC 4.2.1.11]
ENO2 (129483455): enolase 1/2/3 [K01689; EC 4.2.1.11]
FMN2 (129458739): formin 2 [K02184]
DAAM2 (129473073): dishevelled associated activator of morphogenesis [K04512]
DAAM1 (129487815): dishevelled associated activator of morphogenesis [K04512]
COMP (129460376): (RefSeq) cartilage oligomeric matrix protein isoform X1 [K04659]
THBS2 (129476842): (RefSeq) thrombospondin-2 isoform X1 [K04659]
THBS4 (129492923): (RefSeq) thrombospondin-4 isoform X1 [K04659]
THBS3 (134733912): (RefSeq) thrombospondin-3 isoform X1 [K04659]
DCN (129460459): decorin [K04660]
LAMA1 (129460318): laminin, alpha 1/2 [K05637]
LAMA2 (129473317): laminin, alpha 1/2 [K05637]
ACTG1 (129461945): actin beta/gamma 1 [K05692]
ACTB (129489537): actin beta/gamma 1 [K05692]
VCL (129481000): vinculin [K05700]
FN1 (129488392): (RefSeq) fibronectin isoform X2 [K05717]
ITGB1 (129480791): (RefSeq) integrin beta-1 isoform X2 [K05719]
MYL1 (129487247): myosin light chain 1 [K05738]
DIAPH1 (129486247): diaphanous 1 [K05740]
DIAPH2 (129476469): diaphanous 2 [K05741]
DIAPH3 (129463541): diaphanous 3 [K05745]
TNNC1 (129480621): troponin C, slow skeletal and cardiac muscles [K05865]
SPTAN1 (129478817): spectrin alpha, non-erythrocytic (fodrin) [K06114]
SPTBN1 (129462661): spectrin beta, non-erythrocytic 1/4/5 [K06115]
SPTBN4 (129467011): spectrin beta, non-erythrocytic 1/4/5 [K06115]
129482678: spectrin beta, non-erythrocytic 1/4/5 [K06115]
COL1A1 (129469925): collagen type I alpha [K06236]
COL1A2 (129479484): collagen type I alpha [K06236]
COL4A2 (129463942): collagen type IV alpha [K06237]
COL4A1 (129463943): collagen type IV alpha [K06237]
COL4A6 (129475582): collagen type IV alpha [K06237]
COL4A5 (129475583): collagen type IV alpha [K06237]
COL4A4 (129488519): collagen type IV alpha [K06237]
COL4A3 (129488520): collagen type IV alpha [K06237]
COL6A1 (129483115): collagen type VI alpha [K06238]
COL6A2 (129483116): collagen type VI alpha [K06238]
COL6A3 (129488625): collagen type VI alpha [K06238]
COL6A6 (129491319): collagen type VI alpha [K06238]
COL6A5 (129491321): collagen type VI alpha [K06238]
129491657: collagen type VI alpha [K06238]
AGRN (129472073): agrin [K06254]
HSPG2 (129472106): basement membrane-specific heparan sulfate proteoglycan core protein [K06255]
SDC1 (129468077): (RefSeq) syndecan-1 [K06257]
DAG1 (129481702): dystroglycan 1 [K06265]
TLN2 (129482427): talin [K06271]
TLN1 (129490178): talin [K06271]
ZYX (129485139): zyxin [K06273]
ITGA2B (129469534): integrin alpha 2B [K06476]
ITGA1 (129467847): integrin alpha 1 [K06480]
ITGA2 (129467461): integrin alpha 2 [K06481]
ITGA3 (129469935): integrin alpha 3 [K06482]
ITGA4 (129488127): integrin alpha 4 [K06483]
ITGA5 (129465393): integrin alpha 5 [K06484]
ITGA6 (129488053): integrin alpha 6 [K06485]
ITGAV (129488146): (RefSeq) integrin alpha-V isoform X1 [K06487]
ITGB3 (129470172): (RefSeq) integrin beta-3 [K06493]
ITGB4 (129462159): integrin beta 4 [K06525]
ITGA7 (129466709): integrin alpha 7 [K06583]
ITGA8 (129491947): integrin alpha 8 [K06584]
ITGA9 (129484706): integrin alpha 9 [K06585]
ITGA10 (134734191): integrin alpha 10 [K06586]
ITGA11 (129482338): integrin alpha 11 [K06587]
ITGB5 (129471268): (RefSeq) integrin beta-5 isoform X1 [K06588]
ITGB6 (129489442): integrin beta 6 [K06589]
ITGB7 (129465390): integrin beta 7 [K06590]
ITGB8 (129479418): integrin beta 8 [K06591]
VCAN (129492824): versican core protein [K06793]
FBN1 (129482741): fibrillin 1 [K06825]
NID1 (129458541): nidogen (entactin) [K06826]
NID2 (129487895): nidogen (entactin) [K06826]
DSG2 (129458915): desmoglein 2 [K07597]
DSC2 (129458934): desmocollin 2 [K07601]
VIM (129491959): vimentin [K07606]
DES (129488474): desmin [K07610]
LMNB2 (129466542): lamin B [K07611]
LMNB1 (129493235): lamin B [K07611]
BGN (129475601): biglycan [K08118]
COL9A2 (129468991): collagen type IX alpha [K08131]
COL9A1 (129469928): collagen type IX alpha [K08131]
COL9A3 (129474265): collagen type IX alpha [K08131]
CAPN3 (129482690): calpain-3 [K08573; EC 3.4.22.54]
ANK2 (129480704): ankyrin-2 [K09255]
ANK3 (129480524): ankyrin-3 [K09259]
TPM3 (129482613): tropomyosin 3 [K09290]
129484921: tropomyosin 3 [K09290]
CSRP1 (129458329): cysteine and glycine-rich protein [K09377]
CSRP2 (129459986): cysteine and glycine-rich protein [K09377]
CSRP3 (129483888): cysteine and glycine-rich protein [K09377]
JUP (129469456): junction plakoglobin [K10056]
MYL2 (129460430): myosin regulatory light chain 2 [K10351]
MYH14 (129459840): myosin heavy chain 9/10/11/14 [K10352]
MYH9 (129467987): myosin heavy chain 9/10/11/14 [K10352]
MYH11 (129468178): myosin heavy chain 9/10/11/14 [K10352]
MYH10 (129470587): myosin heavy chain 9/10/11/14 [K10352]
ACTA1 (129458630): actin, alpha skeletal muscle [K10354]
CAPZA3 (129481901): (RefSeq) F-actin-capping protein subunit alpha-3 [K10364]
CAPZA2 (129484919): (RefSeq) F-actin-capping protein subunit alpha-2 [K10364]
CAPZA1 (134734161): (RefSeq) F-actin-capping protein subunit alpha-1 [K10364]
CAPZB (129472548): (RefSeq) F-actin-capping protein subunit beta isoform X3 [K10365]
TMOD1 (129479134): tropomodulin [K10370]
TMOD2 (129482775): tropomodulin [K10370]
TMOD3 (129482783): tropomodulin [K10370]
TMOD4 (134734313): tropomodulin [K10370]
TNNI1 (129458351): troponin I, slow skeletal muscle [K10371]
TNNT1 (129460404): troponin T, slow skeletal muscle [K10372]
TPM1 (129482425): tropomyosin 1 [K10373]
129485711: tropomyosin 2 [K10374]
TPM2 (129490189): tropomyosin 2 [K10374]
TPM4 (129460802): tropomyosin 4 [K10375]
DSP (129472999): desmoplakin [K10381]
PLEC (129486918): plectin [K10388]
TRIM54 (129467630): tripartite motif-containing protein 54 [K10653]
TRIM55 (129486381): tripartite motif-containing protein 55 [K10654]
TRIM63 (129472273): tripartite motif-containing protein 63 [K10655; EC 2.3.2.27]
TNNC2 (129474328): troponin C, skeletal muscle [K12042]
TNNI2 (129490819): troponin I, fast skeletal muscle [K12043]
TNNI3 (129460354): troponin I, cardiac muscle [K12044]
TNNT2 (129458545): troponin T, cardiac muscle [K12045]
TNNT3 (129479233): troponin T, fast skeletal muscle [K12046]
129482595: actin, alpha cardiac muscle [K12314]
ACTG2 (129463167): actin, gamma-enteric smooth muscle [K12315]
MYBPC1 (129459844): myosin-binding protein C, slow-type [K12557]
MYBPC2 (129460933): myosin-binding protein C, fast-type [K12558]
SGCD (129486110): delta-sarcoglycan [K12563]
SGCG (129463473): gamma-sarcoglycan [K12564]
SGCA (129469926): alpha-sarcoglycan [K12565]
SGCB (129491040): beta-sarcoglycan [K12566]
TTN (129488113): (RefSeq) titin [K12567; EC 2.7.11.1]
MYBPC3 (129483877): myosin-binding protein C, cardiac-type [K12568]
EMD (129476177): emerin [K12569]
LMNA (134734393): lamin A/C [K12641]
129470270: plakophilin 2 [K12642]
PKP2 (129483156): plakophilin 2 [K12642]
MYL3 (129483002): myosin light chain 3 [K12749]
MYL4 (129470178): myosin light chain 4 [K12750]
MYL5 (129464586): myosin regulatory light chain 5 [K12753]
MYL7 (129490570): myosin regulatory light chain 7 [K12754]
MYL9 (129474175): myosin regulatory light chain 9 [K12755]
MYL11 (129493133): fast skeletal myosin light chain 2 [K12758]
ELN (129489765): elastin [K14211]
FHL1 (129475128): four and a half LIM domains protein 1 [K14365]
FHL2 (129463249): four and a half LIM domains protein 2 [K14380]
SDC3 (129468976): syndecan 3 [K16337]
SDC4 (129474115): syndecan 4 [K16338]
THBS1 (129482620): (RefSeq) thrombospondin-1 [K16857]
FBLN1 (129468386): fibulin 1/2 [K17307]
FBLN2 (129471397): fibulin 1/2 [K17307]
OBSCN (129458132): (RefSeq) obscurin isoform X1 [K17531; EC 2.7.11.1]
129489339: myosin heavy chain 6/7 [K17751]
129489340: myosin heavy chain 6/7 [K17751]
NEB (129489486): nebulin [K18267]
SYNE1 (129475310): nesprin-1 [K19326]
SYNE2 (129487778): nesprin-2 [K19346]
SUN2 (129468122): SUN domain-containing protein 1/2 [K19347]
SUN1 (129471837): SUN domain-containing protein 1/2 [K19347]
LBR (129458096): Delta14-sterol reductase (lamin-B receptor) [K19532; EC 1.3.1.70]
COL3A1 (129488161): collagen type III alpha [K19720]
LDB3 (129480925): PDZ and LIM domain protein 5/6/7 [K19867]
PDLIM7 (129485980): PDZ and LIM domain protein 5/6/7 [K19867]
PDLIM5 (129492112): PDZ and LIM domain protein 5/6/7 [K19867]
MYOT (129486353): (RefSeq) myotilin [K19875]
TCAP (129470350): (RefSeq) telethonin [K19879]
ACTN2 (129458518): (RefSeq) alpha-actinin-2 isoform X1 [K21073]
ACTN3 (129490480): (RefSeq) alpha-actinin-3 isoform X1 [K21073]
ANKRD1 (129480451): (RefSeq) ankyrin repeat domain-containing protein 1 [K21433]
ANKRD2 (129462734): (RefSeq) ankyrin repeat domain-containing protein 2 isoform X1 [K21434]
ANKRD23 (129461745): (RefSeq) ankyrin repeat domain-containing protein 23 [K21438]
SYNE3 (129487483): nesprin-3 [K21761]
MYPN (129480558): myopalladin [K22028]
LMOD1 (129458073): leiomodin [K22030]
LMOD3 (129471150): leiomodin [K22030]
LMOD2 (129484953): leiomodin [K22030]
SSPN (129483236): sarcospan [K22194]
FBN3 (129460005): fibrillin 2/3 [K23342]
FBN2 (129493263): fibrillin 2/3 [K23342]
PDLIM1 (129468881): PDZ and LIM domain protein 1/2/3/4 [K23353]
PDLIM3 (129481321): PDZ and LIM domain protein 1/2/3/4 [K23353]
129487923: PDZ and LIM domain protein 1/2/3/4 [K23353]
PDLIM2 (129491390): PDZ and LIM domain protein 1/2/3/4 [K23353]
PDLIM4 (129493350): PDZ and LIM domain protein 1/2/3/4 [K23353]
SPTBN2 (129474808): spectrin beta, non-erythrocytic 2 [K23932]
FMNL1 (129470700): formic-like protein [K23957]
FMNL2 (129489477): formic-like protein [K23957]
FMNL3 (129491105): formic-like protein [K23957]
INF2 (129487388): inverted formin-2 [K23958]
SNTA1 (129474378): alpha-syntrophin [K24063]
SNTB1 (129486759): beta-syntrophin [K24064]
SNTB2 (129492932): beta-syntrophin [K24064]
SYNPO2 (129480676): synaptopodin-2 [K24066]
MYH13 (129469478): myosin heavy chain 1/2/3/4/8/13/7B/15 [K24220]
129470459: myosin heavy chain 1/2/3/4/8/13/7B/15 [K24220]
MYH3 (129470461): myosin heavy chain 1/2/3/4/8/13/7B/15 [K24220]
129470462: myosin heavy chain 1/2/3/4/8/13/7B/15 [K24220]
129470463: myosin heavy chain 1/2/3/4/8/13/7B/15 [K24220]
MYH8 (129470464): myosin heavy chain 1/2/3/4/8/13/7B/15 [K24220]
MYH15 (129471445): myosin heavy chain 1/2/3/4/8/13/7B/15 [K24220]
MYH7B (129474532): myosin heavy chain 1/2/3/4/8/13/7B/15 [K24220]
FHL3 (129469073): four and a half LIM domains protein 3 [K24414]
NRAP (129465984): nebulin-related-anchoring protein [K24421]
MYBPH (129458374): myosin-binding protein H [K24494]
MYBPHL (134733786): myosin-binding protein H [K24494]
MYOM1 (129459866): myomesin [K24495]
MYOM3 (129471871): myomesin [K24495]
MYOM2 (129487903): myomesin [K24495]
NEBL (129491979): nebulette [K25865]
DTNA (129458605): dystrobrevin alpha [K26998]
SGCE (129479486): epsilon-sarcoglycan [K27061]
SGCZ (129486899): zeta-sarcoglycan [K27062]
XIRP1 (129484233): xin actin-binding repeat-containing protein [K27381]
XIRP2 (129489399): xin actin-binding repeat-containing protein [K27381]
CKM (129466256): creatine kinase M-type [K27382; EC 2.7.3.2]
FLNC (129484979): filamin-C [K27393]
TMEM43 (129471097): transmembrane protein 43 [K27488]
